L-proline degradation into L-glutamate in Allostreptomyces psammosilenae

Class: Amino-acid degradation. Proteins placed by automatic annotation (unreviewed entries).

Sub-pathway: L-glutamate from L-proline
Step 1 of 2: proline dehydrogenase (EC 1.5.5.2). Genes: FHU37_001035 (A0A853A0Q8), FHU37_002691 (A0A853A5E9)
  L-proline + a quinone = (S)-1-pyrroline-5-carboxylate + a quinol + H(+) [RHEA:23784]
Step 2 of 2: L-glutamate gamma-semialdehyde dehydrogenase (EC 1.2.1.88). Genes: FHU37_001036 (A0A852ZNX2)
  L-glutamate 5-semialdehyde + NAD(+) + H2O = L-glutamate + NADH + 2 H(+) [RHEA:30235]
